Molybdopterin biosynthesis in Rhizobium deserti

Class: Cofactor biosynthesis. Proteins placed by automatic annotation (unreviewed entries).

Member: molybdopterin synthase (EC 2.8.1.12). Genes: E2F50_09310 (A0A4V3API4)
  2 [molybdopterin-synthase sulfur-carrier protein]-C-terminal-Gly-aminoethanethioate + cyclic pyranopterin phosphate + H2O = molybdopterin + 2 [molybdopterin-synthase sulfur-carrier protein]-C-terminal Gly-Gly + 2 H(+) [RHEA:26333]
Member: molybdopterin molybdotransferase (EC 2.10.1.1). Genes: E2F50_00205 (A0A4R5ULC2)
  adenylyl-molybdopterin + molybdate = Mo-molybdopterin + AMP + H(+) [RHEA:35047]
Member: GTP 3',8-cyclase (EC 4.1.99.22). Genes: moaA (E2F50_07155, A0A4V3APE7)
  GTP + AH2 + S-adenosyl-L-methionine = (8S)-3',8-cyclo-7,8-dihydroguanosine 5'-triphosphate + 5'-deoxyadenosine + L-methionine + A + H(+) [RHEA:49576]
Member: cyclic pyranopterin monophosphate synthase (EC 4.6.1.17). Genes: moaC (E2F50_00200, A0A4R5ULD6)
  (8S)-3',8-cyclo-7,8-dihydroguanosine 5'-triphosphate = cyclic pyranopterin phosphate + diphosphate [RHEA:49580]
Other members. Genes: moaB (E2F50_11590, A0A4R5UKQ1)
